One subsystem of Photobacterium_phosphoreum_S20_bc16_testmultiplegenomes (TheMEMOLab/SalmonMicrobialGenomeAtlas_SMGA), a genome-scale metabolic model of Photobacterium phosphoreum: 9 reactions and 10 genes.

1. Acetyl Coenzyme A C-Acetyltransferase, EC 2.3.1.9
   2 Acetyl-CoA <-> Acetoacetyl-CoA + CoA  (cytosol)
   Genes: Photobacterium_phosphoreum_S20_bc16__testmultiplegenomes.RAST.CDS.3640 or (Photobacterium_phosphoreum_S20_bc16__testmultiplegenomes.RAST.CDS.980 or Photobacterium_phosphoreum_S20_bc16__testmultiplegenomes.RAST.CDS.3640 or Photobacterium_phosphoreum_S20_bc16__testmultiplegenomes.RAST.CDS.1810)

2. anthranilate synthase, EC 4.1.3.27
   chorismate + L-glutamine -> anthranilate + L-glutamate + H+ + Pyruvate  (cytosol)
   Genes: Photobacterium_phosphoreum_S20_bc16__testmultiplegenomes.RAST.CDS.774 and Photobacterium_phosphoreum_S20_bc16__testmultiplegenomes.RAST.CDS.775

3. anthranilate phosphoribosyltransferase, EC 2.4.2.18
   anthranilate + 5-Phospho-alpha-D-ribose 1-diphosphate -> Diphosphate + N-(5-Phospho-D-ribosyl)anthranilate  (cytosol)
   Genes: Photobacterium_phosphoreum_S20_bc16__testmultiplegenomes.RAST.CDS.776

4. phosphoribosylanthranilate isomerase, EC 5.3.1.24
   N-(5-Phospho-D-ribosyl)anthranilate <-> 1-(2-Carboxyphenylamino)-1-deoxy-D-ribulose 5-phosphate  (cytosol)
   Genes: Photobacterium_phosphoreum_S20_bc16__testmultiplegenomes.RAST.CDS.777

5. indole-3-glycerol-phosphate synthase, EC 4.1.1.48
   1-(2-Carboxyphenylamino)-1-deoxy-D-ribulose 5-phosphate + H+ -> C-(3-Indolyl)-glycerol 3-phosphate + CO2 + H2O  (cytosol)
   Genes: Photobacterium_phosphoreum_S20_bc16__testmultiplegenomes.RAST.CDS.777

6. tryptophan synthase (indoleglycerol phosphate), EC 4.2.1.20
   C-(3-Indolyl)-glycerol 3-phosphate + L-serine -> Glyceraldehyde 3-phosphate + H2O + L-tryptophan  (cytosol)
   Genes: Photobacterium_phosphoreum_S20_bc16__testmultiplegenomes.RAST.CDS.780 and (Photobacterium_phosphoreum_S20_bc16__testmultiplegenomes.RAST.CDS.778 or Photobacterium_phosphoreum_S20_bc16__testmultiplegenomes.RAST.CDS.779)

7. (1S,2R)-1-C-(indol-3-yl)glycerol 3-phosphate
   C-(3-Indolyl)-glycerol 3-phosphate <-> Glyceraldehyde 3-phosphate + Indole  (cytosol)
   Genes: (Photobacterium_phosphoreum_S20_bc16__testmultiplegenomes.RAST.CDS.778 or Photobacterium_phosphoreum_S20_bc16__testmultiplegenomes.RAST.CDS.779) and Photobacterium_phosphoreum_S20_bc16__testmultiplegenomes.RAST.CDS.780

8. tryptophan synthase (indole), EC 4.2.1.122, 4.2.1.20
   Indole + L-serine -> H2O + L-tryptophan  (cytosol)
   Genes: Photobacterium_phosphoreum_S20_bc16__testmultiplegenomes.RAST.CDS.780 and (Photobacterium_phosphoreum_S20_bc16__testmultiplegenomes.RAST.CDS.779 or Photobacterium_phosphoreum_S20_bc16__testmultiplegenomes.RAST.CDS.778)

9. anthranilate synthase 2, EC 4.1.3.27
   chorismate + Ammonium -> anthranilate + H2O + H+ + Pyruvate  (cytosol)
   Genes: Photobacterium_phosphoreum_S20_bc16__testmultiplegenomes.RAST.CDS.774 and Photobacterium_phosphoreum_S20_bc16__testmultiplegenomes.RAST.CDS.775

Genes: Photobacterium_phosphoreum_S20_bc16__testmultiplegenomes.RAST.CDS.3640, Photobacterium_phosphoreum_S20_bc16__testmultiplegenomes.RAST.CDS.980, Photobacterium_phosphoreum_S20_bc16__testmultiplegenomes.RAST.CDS.1810, Photobacterium_phosphoreum_S20_bc16__testmultiplegenomes.RAST.CDS.776, Photobacterium_phosphoreum_S20_bc16__testmultiplegenomes.RAST.CDS.774, Photobacterium_phosphoreum_S20_bc16__testmultiplegenomes.RAST.CDS.775, Photobacterium_phosphoreum_S20_bc16__testmultiplegenomes.RAST.CDS.777, Photobacterium_phosphoreum_S20_bc16__testmultiplegenomes.RAST.CDS.780, Photobacterium_phosphoreum_S20_bc16__testmultiplegenomes.RAST.CDS.778, Photobacterium_phosphoreum_S20_bc16__testmultiplegenomes.RAST.CDS.779

Subsystem: Tryptophan metabolism